UMP biosynthesis via salvage pathway in Kosmotoga arenicorallina S304

Class: Pyrimidine metabolism. Proteins placed by automatic annotation (unreviewed entries).

Sub-pathway: UMP from uracil
Step 1 of 1: uracil phosphoribosyltransferase (EC 2.4.2.9). Genes: upp (AT15_07730, A0A182C7S7)
  UMP + diphosphate = 5-phospho-alpha-D-ribose 1-diphosphate + uracil [RHEA:13017]

Not placed at a step:
Other members. Genes: AT15_07015 (A0A182C704)
